# Coenzyme metabolism > phylloquinone biosynthesis > 1,4-dihydroxy-2-naphthoyl-CoA thioesterase (MenH/DHNAT)

Organism: Triticum aestivum
Source: MapMan bin assignment (PLAZA 5.0)

Genes assigned to this bin (16):
LOC123077142, TraesCS7B03G0611200, LOC123165528, LOC123087805, LOC123060136, LOC123155869, TraesCS1B03G0479800, LOC123105615, LOC123099407, LOC123096523, TraesCS4A03G0725800, LOC123068611, LOC123094283, TraesCS1B03G0124300, LOC123087235, LOC123106266

Identifier: 7.14.6
Parent bin: Coenzyme metabolism > phylloquinone biosynthesis
